Folate biosynthesis in Thermoanaerobacterium thermosaccharolyticum M0795

Genome GCF_000328545.1 (Clostridia); 5 of 9 orthologous groups present.

- FolE, GTP cyclohydrolase I (COG0302; EC 3.5.4.16): THETHE_RS01615 (WP_013296926.1, 187 aa)
- NIF3, GTP cyclohydrolase II (COG0327; EC 3.5.4.16): THETHE_RS09870 (WP_015312120.1, 371 aa)
- FolK, 7,8-dihydro-6-hydroxymethylpterin-pyrophosphokinase (COG0801; EC 2.7.6.3): THETHE_RS01625 (WP_015310855.1, 165 aa)
- FolP, Dihydropteroate synthase (COG0294; EC 2.5.1.15): THETHE_RS01620 (WP_015310854.1, 270 aa)
- FolC, Folylpolyglutamate synthase/Dihydrofolate synthase (COG0285; EC 6.3.2.12;EC 6.3.2.17): THETHE_RS04825 (WP_015311338.1, 425 aa)
Not found in this genome: FolE2 (COG1469), PhoA (COG1785), FolB (COG1539), FolA (COG0262)
